7,8-dihydroneopterin triphosphate biosynthesis in Rippkaea orientalis PCC 8801

Class: Cofactor biosynthesis. Proteins placed by automatic annotation (unreviewed entries).

Sub-pathway: 7,8-dihydroneopterin triphosphate from GTP
Step 1 of 1: GTP cyclohydrolase I (EC 3.5.4.16). Genes: folE (PCC8801_0864, B7JYS2), folE (PCC8801_0912, B7JZP6)
  GTP + H2O = 7,8-dihydroneopterin 3'-triphosphate + formate + H(+) [RHEA:17473]
